A KEGG organism pathway
Organism: Erigeron canadensis (horseweed) (Eukaryotes > Plants > Eudicots > Daisy family)
Projected from a reference pathway through KEGG orthologs, so not all of it need apply to this organism.

## Reactions
  Phosphatidylcholine => Linoleate. Phosphatidylcholine + H2O <=> 1-Acyl-sn-glycero-3-phosphocholine + Linoleate (R07064, EC 3.1.1.4). Catalysed by secretory phospholipase A2: 122600444; TAG lipase / steryl ester hydrolase / phospholipase A2 / LPA acyltransferase: 122582236, 122594377.
  Linoleate => (9Z,11E)-(13S)-13-Hydroperoxyoctadeca-9,11-dienoic acid. Linoleate + Oxygen <=> (9Z,11E)-(13S)-13-Hydroperoxyoctadeca-9,11-dienoic acid (R03626, EC 1.13.11.12). Catalysed by lipoxygenase: 122580873, 122581088, 122581089, 122584875, 122586300, 122596760, 122606030, 122606597.
  Linoleate => 9(S)-HPODE. Linoleate + Oxygen <=> 9(S)-HPODE (R07057, EC 1.13.11.58). Catalysed by linoleate 9S-lipoxygenase: 122583170, 122591252, 122594113, 122594164, 122594977, 122596863, 122602264.

Name of this pathway: Linoleic acid metabolism - Erigeron canadensis (horseweed)
KEGG pathway ecad00591
Class: Metabolism > Lipid metabolism
